Urate degradation in Aspergillus piperis CBS 112811

Class: Purine metabolism. Proteins placed by automatic annotation (unreviewed entries).

Sub-pathway: (S)-allantoin from urate
Step 1 of 3: factor independent urate hydroxylase (EC 1.7.3.3). Genes: BO85DRAFT_471227 (A0A8G1QXP0), BO85DRAFT_447892 (A0A8G1VNR1)
  urate + O2 + H2O = 5-hydroxyisourate + H2O2 [RHEA:21368]
